MapMan bin: Carbohydrate metabolism > nucleotide sugar biosynthesis > UDP-D-xylose biosynthesis
Species: Oryza sativa ssp. japonica
Database: MapMan bin assignment (PLAZA 5.0)
Identifier: 3.13.5
Parent bin: Carbohydrate metabolism > nucleotide sugar biosynthesis
Child terms with annotated genes: Carbohydrate metabolism > nucleotide sugar biosynthesis > UDP-D-xylose biosynthesis > UDP-D-glucuronic acid decarboxylase (5); Carbohydrate metabolism > nucleotide sugar biosynthesis > UDP-D-xylose biosynthesis > UDP-D-apiose / UPD-D-xylose synthetase (1)

Carbohydrate metabolism > nucleotide sugar biosynthesis > UDP-D-xylose biosynthesis > UDP-D-glucuronic acid decarboxylase (5):
LOC4332424, LOC4327367, LOC4332441, LOC4338546, LOC4327295

Carbohydrate metabolism > nucleotide sugar biosynthesis > UDP-D-xylose biosynthesis > UDP-D-apiose / UPD-D-xylose synthetase (1):
- LOC4323835 (UDP-D-apiose/UDP-D-xylose synthase-like)
